MapMan bin: Chromatin organisation > nucleosome remodeling > SWR1 chromatin remodeling complex > component SWC2
Species: Beta vulgaris
Database: MapMan bin assignment (PLAZA 5.0)
Identifier: 12.4.4.2
Parent bin: Chromatin organisation > nucleosome remodeling > SWR1 chromatin remodeling complex

Genes assigned to this bin (1):
- EL10Ac8g18884
